RNA biosynthesis > RNA polymerase II-dependent transcription > transcription co-activation > SAGA complex > SPT recruitment module > component SPT3/TAF13
Miscanthus sinensis, MapMan bin assignment (PLAZA 5.0)

Identifier: 15.3.4.3.3.5
Parent bin: RNA biosynthesis > RNA polymerase II-dependent transcription > transcription co-activation > SAGA complex > SPT recruitment module

Genes assigned to this bin (2):
- Misin06G138100
- Misin05G148500
